# LPERR01G24270 targets

Organism: Leersia perrieri
Source: PlantRegMap
Method: promoter scan with the factor's binding motif, no further support

Genes with the motif in their promoter (700):
EPlLPEG00000000037, EPlLPEG00000000175, EPlLPEG00000000203, EPlLPEG00000000226, EPlLPEG00000000245, EPlLPEG00000000649, EPlLPEG00000000692, EPlLPEG00000001064, EPlLPEG00000001075, EPlLPEG00000001077, EPlLPEG00000001165, EPlLPEG00000001173, EPlLPEG00000001181, EPlLPEG00000001205, EPlLPEG00000001207, EPlLPEG00000001208, EPlLPEG00000001338, EPlLPEG00000001440, EPlLPEG00000001687, EPlLPEG00000001736, EPlLPEG00000001744, EPlLPEG00000001807, EPlLPEG00000001830, EPlLPEG00000001919, EPlLPEG00000001978,
LPERR01G00050, LPERR01G00080, LPERR01G00510, LPERR01G00890, LPERR01G02750, LPERR01G02960, LPERR01G04530, LPERR01G05520, LPERR01G05870, LPERR01G05930, LPERR01G06000, LPERR01G08380, LPERR01G08510, LPERR01G08820, LPERR01G08870, LPERR01G09480, LPERR01G09560, LPERR01G09630, LPERR01G10150, LPERR01G10270, LPERR01G10370, LPERR01G10690, LPERR01G12060, LPERR01G12500, LPERR01G12590,
LPERR01G12600, LPERR01G13260, LPERR01G13620, LPERR01G14170, LPERR01G14270, LPERR01G16540, LPERR01G16560, LPERR01G16590, LPERR01G17190, LPERR01G17780, LPERR01G18480, LPERR01G18560, LPERR01G19220, LPERR01G19260, LPERR01G19900, LPERR01G20050, LPERR01G20150, LPERR01G21290, LPERR01G21570, LPERR01G24040, LPERR01G24890, LPERR01G26280, LPERR01G26920, LPERR01G27150, LPERR01G28080,
LPERR01G29890, LPERR01G29900, LPERR01G31880, LPERR01G33510, LPERR01G34400, LPERR01G34410, LPERR01G34820, LPERR01G34960, LPERR01G36090, LPERR01G36100, LPERR01G36840, LPERR01G36860, LPERR01G37400, LPERR01G38410, LPERR01G38560, LPERR01G38830, LPERR01G38840, LPERR01G38890, LPERR01G38970, LPERR01G39170, LPERR01G39660, LPERR01G39930, LPERR01G40090, LPERR01G40150, LPERR02G00130,
LPERR02G00170, LPERR02G00370, LPERR02G00430, LPERR02G00820, LPERR02G01030, LPERR02G01170, LPERR02G01370, LPERR02G01480, LPERR02G02920, LPERR02G03360, LPERR02G03540, LPERR02G04330, LPERR02G04430, LPERR02G04640, LPERR02G04700, LPERR02G05100, LPERR02G05590, LPERR02G05640, LPERR02G05810, LPERR02G06000, LPERR02G09170, LPERR02G09220, LPERR02G09370, LPERR02G09670, LPERR02G09690,
LPERR02G09930, LPERR02G09950, LPERR02G09960, LPERR02G10270, LPERR02G10570, LPERR02G10630, LPERR02G10870, LPERR02G11110, LPERR02G12750, LPERR02G12780, LPERR02G12950, LPERR02G13190, LPERR02G13270, LPERR02G13640, LPERR02G13830, LPERR02G13940, LPERR02G13970, LPERR02G14230, LPERR02G16110, LPERR02G16340, LPERR02G18120, LPERR02G18320, LPERR02G18450, LPERR02G18470, LPERR02G18890,
LPERR02G19410, LPERR02G19440, LPERR02G19460, LPERR02G20060, LPERR02G20070, LPERR02G22380, LPERR02G22390, LPERR02G22510, LPERR02G24020, LPERR02G24940, LPERR02G26010, LPERR02G26210, LPERR02G26330, LPERR02G26400, LPERR02G26410, LPERR02G26550, LPERR02G26690, LPERR02G26890, LPERR02G27020, LPERR02G27640, LPERR02G29030, LPERR02G29330, LPERR02G30390, LPERR02G31130, LPERR03G00370,
LPERR03G00540, LPERR03G00730, LPERR03G01000, LPERR03G02120, LPERR03G02300, LPERR03G02500, LPERR03G02680, LPERR03G03530, LPERR03G04350, LPERR03G04940, LPERR03G06060, LPERR03G06380, LPERR03G06600, LPERR03G07390, LPERR03G08770, LPERR03G09690, LPERR03G10080, LPERR03G10180, LPERR03G11210, LPERR03G11770, LPERR03G12960, LPERR03G13280, LPERR03G13290, LPERR03G13890, LPERR03G15000,
LPERR03G15110, LPERR03G15190, LPERR03G15240, LPERR03G15380, LPERR03G15540, LPERR03G15790, LPERR03G16200, LPERR03G16480, LPERR03G16550, LPERR03G16660, LPERR03G17010, LPERR03G17180, LPERR03G17610, LPERR03G18300, LPERR03G18510, LPERR03G18900, LPERR03G19490, LPERR03G19610, LPERR03G20180, LPERR03G20530, LPERR03G20700, LPERR03G20830, LPERR03G21120, LPERR03G21370, LPERR03G22000,
LPERR03G22070, LPERR03G22820, LPERR03G23420, LPERR03G23740, LPERR03G23980, LPERR03G24410, LPERR03G24760, LPERR03G24800, LPERR03G25940, LPERR03G26170, LPERR03G27460, LPERR03G27860, LPERR03G27870, LPERR03G29540, LPERR03G29550, LPERR03G29660, LPERR03G30300, LPERR03G30480, LPERR03G31440, LPERR03G31460, LPERR03G31610, LPERR03G31710, LPERR03G31730, LPERR03G31840, LPERR03G32280,
LPERR03G32460, LPERR03G32570, LPERR03G32630, LPERR03G32640, LPERR03G34350, LPERR03G34480, LPERR03G34780, LPERR03G35780, LPERR03G35790, LPERR04G01500, LPERR04G01950, LPERR04G02260, LPERR04G02840, LPERR04G03680, LPERR04G03850, LPERR04G03950, LPERR04G04320, LPERR04G05190, LPERR04G05410, LPERR04G05530, LPERR04G05980, LPERR04G06080, LPERR04G06360, LPERR04G06750, LPERR04G06960,
LPERR04G07080, LPERR04G07200, LPERR04G07360, LPERR04G07840, LPERR04G08110, LPERR04G08440, LPERR04G08540, LPERR04G09040, LPERR04G09810, LPERR04G10330, LPERR04G10420, LPERR04G10530, LPERR04G12200, LPERR04G12210, LPERR04G14600, LPERR04G17460, LPERR04G18870, LPERR04G21550, LPERR04G21800, LPERR04G21890, LPERR04G22700, LPERR04G23100, LPERR04G23680, LPERR04G24060, LPERR04G24660,
LPERR04G25880, LPERR04G26120, LPERR04G26320, LPERR04G26360, LPERR05G00040, LPERR05G00280, LPERR05G00360, LPERR05G01370, LPERR05G01570, LPERR05G01580, LPERR05G03410, LPERR05G03490, LPERR05G04400, LPERR05G05450, LPERR05G05720, LPERR05G05950, LPERR05G06080, LPERR05G06090, LPERR05G06210, LPERR05G06440, LPERR05G06720, LPERR05G07180, LPERR05G07360, LPERR05G08430, LPERR05G08540,
LPERR05G08760, LPERR05G08790, LPERR05G09760, LPERR05G09870, LPERR05G09930, LPERR05G10070, LPERR05G10120, LPERR05G10210, LPERR05G10430, LPERR05G10440, LPERR05G11080, LPERR05G11260, LPERR05G11370, LPERR05G11460, LPERR05G11470, LPERR05G11480, LPERR05G12060, LPERR05G13290, LPERR05G13470, LPERR05G13860, LPERR05G13920, LPERR05G14020, LPERR05G15130, LPERR05G15740, LPERR05G17020,
LPERR05G17320, LPERR05G17570, LPERR05G18040, LPERR05G18230, LPERR05G19360, LPERR05G19660, LPERR05G19940, LPERR05G20070, LPERR05G20960, LPERR05G21010, LPERR05G21050, LPERR05G21130, LPERR05G21290, LPERR05G21380, LPERR05G22760, LPERR05G23030, LPERR05G23120, LPERR05G23310, LPERR05G23580, LPERR05G23740, LPERR05G23880, LPERR05G23920, LPERR05G23960, LPERR06G00920, LPERR06G01420,
LPERR06G01640, LPERR06G01720, LPERR06G02990, LPERR06G03710, LPERR06G04270, LPERR06G04280, LPERR06G04470, LPERR06G05380, LPERR06G05470, LPERR06G05540, LPERR06G06560, LPERR06G06820, LPERR06G06860, LPERR06G07340, LPERR06G07390, LPERR06G07660, LPERR06G08490, LPERR06G08540, LPERR06G08630, LPERR06G09290, LPERR06G09300, LPERR06G09500, LPERR06G09600, LPERR06G09610, LPERR06G10010,
LPERR06G10050, LPERR06G11790, LPERR06G12390, LPERR06G12930, LPERR06G13140, LPERR06G13160, LPERR06G14870, LPERR06G15280, LPERR06G15290, LPERR06G16620, LPERR06G16820, LPERR06G17580, LPERR06G17620, LPERR06G17700, LPERR06G18630, LPERR06G18670, LPERR06G18980, LPERR06G19400, LPERR06G20110, LPERR06G20240, LPERR06G20250, LPERR06G20980, LPERR06G21520, LPERR06G22870, LPERR06G22970,
LPERR06G23630, LPERR07G00370, LPERR07G00520, LPERR07G00540, LPERR07G00610, LPERR07G00910, LPERR07G01190, LPERR07G01790, LPERR07G02090, LPERR07G02140, LPERR07G02540, LPERR07G02560, LPERR07G02570, LPERR07G03480, LPERR07G03750, LPERR07G03770, LPERR07G03800, LPERR07G04030, LPERR07G04070, LPERR07G04110, LPERR07G04140, LPERR07G04530, LPERR07G04750, LPERR07G04920, LPERR07G04960,
LPERR07G05320, LPERR07G05350, LPERR07G05450, LPERR07G06510, LPERR07G06810, LPERR07G06960, LPERR07G07000, LPERR07G08110, LPERR07G08270, LPERR07G08810, LPERR07G09040, LPERR07G09220, LPERR07G09460, LPERR07G09580, LPERR07G09680, LPERR07G09740, LPERR07G09810, LPERR07G09940, LPERR07G10740, LPERR07G11060, LPERR07G11340, LPERR07G11620, LPERR07G12390, LPERR07G12410, LPERR07G12800,
LPERR07G13060, LPERR07G13140, LPERR07G13700, LPERR07G14040, LPERR07G15330, LPERR07G16420, LPERR07G16590, LPERR07G16780, LPERR07G17040, LPERR07G18240, LPERR07G18640, LPERR07G19130, LPERR07G20710, LPERR07G21080, LPERR07G21180, LPERR07G21190, LPERR07G21510, LPERR07G21620, LPERR07G22030, LPERR07G22360, LPERR08G00030, LPERR08G00100, LPERR08G00310, LPERR08G00570, LPERR08G00750,
LPERR08G00800, LPERR08G00830, LPERR08G00940, LPERR08G01010, LPERR08G01500, LPERR08G01620, LPERR08G01650, LPERR08G01790, LPERR08G01860, LPERR08G01960, LPERR08G01980, LPERR08G02010, LPERR08G02020, LPERR08G02510, LPERR08G02610, LPERR08G02630, LPERR08G03330, LPERR08G03580, LPERR08G04130, LPERR08G04780, LPERR08G05000, LPERR08G05030, LPERR08G05050, LPERR08G05350, LPERR08G05360,
LPERR08G06140, LPERR08G06290, LPERR08G06440, LPERR08G06610, LPERR08G06840, LPERR08G07030, LPERR08G08370, LPERR08G09000, LPERR08G09500, LPERR08G09780, LPERR08G09880, LPERR08G11150, LPERR08G11710, LPERR08G12150, LPERR08G12190, LPERR08G13560, LPERR08G13660, LPERR08G14050, LPERR08G14330, LPERR08G14830, LPERR08G15910, LPERR08G17020, LPERR08G17610, LPERR08G17850, LPERR08G19310,
LPERR08G20450, LPERR08G20790, LPERR09G00260, LPERR09G00300, LPERR09G00470, LPERR09G00500, LPERR09G01240, LPERR09G01270, LPERR09G02310, LPERR09G02350, LPERR09G02660, LPERR09G03090, LPERR09G04230, LPERR09G04340, LPERR09G04790, LPERR09G04910, LPERR09G05550, LPERR09G06140, LPERR09G07100, LPERR09G07310, LPERR09G07430, LPERR09G07600, LPERR09G08540, LPERR09G08550, LPERR09G08640,
LPERR09G09750, LPERR09G10600, LPERR09G10630, LPERR09G11120, LPERR09G11800, LPERR09G12610, LPERR09G13660, LPERR09G15130, LPERR09G15810, LPERR09G15890, LPERR09G15920, LPERR10G00070, LPERR10G00170, LPERR10G00200, LPERR10G00220, LPERR10G00830, LPERR10G01670, LPERR10G01900, LPERR10G03250, LPERR10G03330, LPERR10G03580, LPERR10G04010, LPERR10G04070, LPERR10G05290, LPERR10G05500,
LPERR10G05620, LPERR10G05680, LPERR10G06570, LPERR10G07060, LPERR10G08380, LPERR10G08790, LPERR10G08850, LPERR10G08910, LPERR10G09260, LPERR10G09480, LPERR10G09810, LPERR10G09920, LPERR10G10220, LPERR10G10750, LPERR10G10880, LPERR10G11010, LPERR10G12820, LPERR10G14570, LPERR10G15140, LPERR11G01080, LPERR11G01840, LPERR11G01910, LPERR11G01930, LPERR11G02370, LPERR11G02610,
LPERR11G02770, LPERR11G03280, LPERR11G03350, LPERR11G04140, LPERR11G04150, LPERR11G04330, LPERR11G05450, LPERR11G05830, LPERR11G05860, LPERR11G07190, LPERR11G07450, LPERR11G07530, LPERR11G08320, LPERR11G08470, LPERR11G09630, LPERR11G10910, LPERR11G11790, LPERR11G12170, LPERR11G12180, LPERR11G13330, LPERR11G13640, LPERR11G13670, LPERR11G14070, LPERR11G14730, LPERR11G15930,
LPERR11G16150, LPERR11G16160, LPERR11G16570, LPERR11G16670, LPERR11G18650, LPERR11G19000, LPERR11G19070, LPERR11G19150, LPERR11G19900, LPERR12G01030, LPERR12G01040, LPERR12G01390, LPERR12G02040, LPERR12G02060, LPERR12G03190, LPERR12G03510, LPERR12G03650, LPERR12G05210, LPERR12G05820, LPERR12G06260, LPERR12G06660, LPERR12G06710, LPERR12G06960, LPERR12G07230, LPERR12G07390,
LPERR12G07410, LPERR12G07740, LPERR12G08270, LPERR12G08900, LPERR12G08990, LPERR12G09370, LPERR12G10150, LPERR12G10420, LPERR12G10630, LPERR12G10790, LPERR12G10830, LPERR12G10880, LPERR12G11710, LPERR12G11790, LPERR12G12180, LPERR12G12650, LPERR12G12930, LPERR12G13320, LPERR12G13490, LPERR12G13750, LPERR12G13830, LPERR12G13970, LPERR12G15000, LPERR12G15010, LPERR12G16020
